Tricarboxylic acid cycle in Helicobacter anseris

Class: Carbohydrate metabolism. Proteins placed by automatic annotation (unreviewed entries).

Sub-pathway: oxaloacetate from (S)-malate (quinone route)
Step 1 of 1: malate dehydrogenase (quinone) (EC 1.1.5.4). Genes: CQA57_01805 (A0A3D8J9Y6)
  (S)-malate + a quinone = a quinol + oxaloacetate [RHEA:46012]

Sub-pathway: isocitrate from oxaloacetate
Step 1 of 2: citrate synthase (unknown stereospecificity) (EC 2.3.3.16); citrate (Si)-synthase (EC 2.3.3.1). Genes: CQA57_06215 (A0A3D8J6D8)
  oxaloacetate + acetyl-CoA + H2O = citrate + CoA + H(+) [RHEA:16845]
Step 2 of 2: aconitate hydratase (EC 4.2.1.3); 2-methylisocitrate dehydratase (EC 4.2.1.99). Genes: acnB (CQA57_02910, A0A3D8J9T6)
  citrate = D-threo-isocitrate [RHEA:10336]
  (2S,3R)-3-hydroxybutane-1,2,3-tricarboxylate = 2-methyl-cis-aconitate + H2O [RHEA:17941]
